Lysine degradation - Flavobacterium faecale
KEGG pathway ffa00310
Organism: Flavobacterium faecale (Prokaryotes > Bacteria > Bacteroidota > Flavobacterium)
Derived from the reference map by orthology, which does not show that the pathway is active here.
Class: Metabolism > Amino acid metabolism

[Reactions]
5-Oxopentanoate <=> Glutarate. 5-Oxopentanoate + NAD+ + H2O <=> Glutarate + NADH + H+ (R02401, EC 1.2.1.20). Catalysed by succinate-semialdehyde dehydrogenase / glutarate-semialdehyde dehydrogenase: FFWV33_17865, FFWV33_09680, FFWV33_05975.
Glutaryl-CoA => Crotonoyl-CoA. Glutaryl-CoA + Electron-transferring flavoprotein <=> Crotonoyl-CoA + Reduced electron-transferring flavoprotein + CO2 (R02488, EC 1.3.8.6). Catalysed by glutaryl-CoA dehydrogenase: FFWV33_02680.
(S)-3-Hydroxybutanoyl-CoA <=> Acetoacetyl-CoA. (S)-3-Hydroxybutanoyl-CoA + NAD+ <=> Acetoacetyl-CoA + NADH + H+ (R01975, EC 1.1.1.35). Catalysed by 3-hydroxyacyl-CoA dehydrogenase: FFWV33_17545.
Acetoacetyl-CoA => Acetyl-CoA. 2 Acetyl-CoA <=> CoA + Acetoacetyl-CoA (R00238, EC 2.3.1.9). Catalysed by acetyl-CoA C-acetyltransferase: FFWV33_16150.
L-2-Aminoadipate 6-semialdehyde <=> L-2-Aminoadipate (R13037). Catalysed by L-aminoadipate-semialdehyde dehydrogenase: FFWV33_05225.
[Dihydrolipoyllysine-residue succinyltransferase] S-glutaryldihydrolipoyllysine => Glutaryl-CoA. Glutaryl-CoA + Enzyme N6-(dihydrolipoyl)lysine <=> CoA + [Dihydrolipoyllysine-residue succinyltransferase] S-glutaryldihydrolipoyllysine (R02571, EC 2.3.1.61). Catalysed by 2-oxoglutarate dehydrogenase E2 component (dihydrolipoamide succinyltransferase): FFWV33_03045, FFWV33_09530.
Enzyme N6-(dihydrolipoyl)lysine => Enzyme N6-(lipoyl)lysine. Enzyme N6-(dihydrolipoyl)lysine + NAD+ <=> Enzyme N6-(lipoyl)lysine + NADH + H+ (R07618, EC 1.8.1.4). Catalysed by dihydrolipoyl dehydrogenase: FFWV33_08370, FFWV33_12805.
4-Trimethylammoniobutanal => 4-Trimethylammoniobutanoate. 4-Trimethylammoniobutanal + NAD+ + H2O <=> 4-Trimethylammoniobutanoate + NADH + H+ (R03283, EC 1.2.1.3). Catalysed by aldehyde dehydrogenase (NAD+): FFWV33_04370.
